Pathway: Riboflavin metabolism - Shigella dysenteriae 1617 (serotype 1)
KEGG pathway sdz00740
Organism: Shigella dysenteriae 1617 (serotype 1) (Prokaryotes > Bacteria > Enterobacteria > Shigella)
Genes are placed on KEGG's reference pathway by orthology. The organism may not use every step.
Class: Metabolism > Metabolism of cofactors and vitamins

Riboflavin biosynthesis, plants and bacteria, GTP => riboflavin/FMN/FAD (module M00125, complete in this genome):
Step 1: GTP => 2,5-Diamino-6-(5-phospho-D-ribosylamino)pyrimidin-4(3H)-one. GTP + 4 H2O <=> Formate + 2,5-Diamino-6-(5-phospho-D-ribosylamino)pyrimidin-4(3H)-one + 2 Orthophosphate (R00425, EC 3.5.4.25). Catalysed by GTP cyclohydrolase II: Asd1617_01775.
Step 2: 2,5-Diamino-6-(5-phospho-D-ribosylamino)pyrimidin-4(3H)-one => 5-Amino-6-(5'-phosphoribosylamino)uracil. 2,5-Diamino-6-(5-phospho-D-ribosylamino)pyrimidin-4(3H)-one + H2O <=> 5-Amino-6-(5'-phosphoribosylamino)uracil + Ammonia (R03459, EC 3.5.4.26). Catalysed by diaminohydroxyphosphoribosylaminopyrimidine deaminase / 5-amino-6-(5-phosphoribosylamino)uracil reductase: Asd1617_00399.
Step 3: 5-Amino-6-(5'-phosphoribosylamino)uracil => 5-Amino-6-(5'-phospho-D-ribitylamino)uracil. 5-Amino-6-(5'-phospho-D-ribitylamino)uracil + NADP+ <=> 5-Amino-6-(5'-phosphoribosylamino)uracil + NADPH + H+ (R03458, EC 1.1.1.193). Catalysed by diaminohydroxyphosphoribosylaminopyrimidine deaminase / 5-amino-6-(5-phosphoribosylamino)uracil reductase: Asd1617_00399.
Step 4: 5-Amino-6-(5'-phospho-D-ribitylamino)uracil => 5-Amino-6-(1-D-ribitylamino)uracil. 5-Amino-6-(5'-phospho-D-ribitylamino)uracil + H2O <=> 5-Amino-6-(1-D-ribitylamino)uracil + Orthophosphate (R07280, EC 3.1.3.104). Catalysed by FMN hydrolase / 5-amino-6-(5-phospho-D-ribitylamino)uracil phosphatase: Asd1617_05157.
Step 5: New starting compound: D-Ribulose 5-phosphate => L-3,4-Dihydroxybutan-2-one 4-phosphate. D-Ribulose 5-phosphate <=> L-3,4-Dihydroxybutan-2-one 4-phosphate + Formate (R07281, EC 4.1.99.12). Catalysed by 3,4-dihydroxy 2-butanone 4-phosphate synthase: Asd1617_04304.
Step 6: 5-Amino-6-(1-D-ribitylamino)uracil + L-3,4-Dihydroxybutan-2-one 4-phosphate => 6,7-Dimethyl-8-(D-ribityl)lumazine. 5-Amino-6-(1-D-ribitylamino)uracil + L-3,4-Dihydroxybutan-2-one 4-phosphate <=> 6,7-Dimethyl-8-(D-ribityl)lumazine + 2 H2O + Orthophosphate (R04457, EC 2.5.1.78). Catalysed by 6,7-dimethyl-8-ribityllumazine synthase: Asd1617_00398.
Step 7: 6,7-Dimethyl-8-(D-ribityl)lumazine => Riboflavin. 2 6,7-Dimethyl-8-(D-ribityl)lumazine <=> Riboflavin + 5-Amino-6-(1-D-ribitylamino)uracil (R00066, EC 2.5.1.9). Catalysed by riboflavin synthase: Asd1617_02538.
Step 8: Riboflavin => FMN. ATP + Riboflavin <=> ADP + FMN (R00549, EC 2.7.1.26). Catalysed by riboflavin kinase / FMN adenylyltransferase: Asd1617_00051.
Step 9: FMN => FAD. ATP + FMN <=> Diphosphate + FAD (R00161, EC 2.7.7.2). Catalysed by riboflavin kinase / FMN adenylyltransferase: Asd1617_00051.

Further reactions:
- FMN => Riboflavin. FMN + H2O <=> Riboflavin + Orthophosphate (R00548, EC 3.1.3.102, 3.1.3.2). Catalysed by 4-phytase / acid phosphatase: Asd1617_01201; acid phosphatase (class A): Asd1617_06147, Asd1617_06242; FMN hydrolase / 5-amino-6-(5-phospho-D-ribitylamino)uracil phosphatase: Asd1617_05157.
- Riboflavin => Reduced riboflavin. Reduced riboflavin + NADP+ <=> Riboflavin + NADPH + H+ (R05707, EC 1.5.1.41). Catalysed by NAD(P)H-flavin reductase: Asd1617_05124.
- FMN => Reduced FMN. Reduced FMN + NAD+ <=> FMN + NADH + H+ (R05705, EC 1.5.1.41). Catalysed by NAD(P)H-flavin reductase: Asd1617_05124.
- Dimethylallyl phosphate + Reduced FMN => Prenylated FMNH2. Dimethylallyl phosphate + Reduced FMN <=> Prenylated FMNH2 + Orthophosphate (R11225, EC 2.5.1.129). Catalysed by flavin prenyltransferase: Asd1617_03382, Asd1617_03944.
- FMN => Reduced FMN. Reduced FMN + NADP+ <=> FMN + NADPH + H+ (R05706, EC 1.5.1.38). Catalysed by FMN reductase: Asd1617_03128.
- Riboflavin => Reduced riboflavin. Reduced riboflavin + NAD+ <=> Riboflavin + NADH + H+ (R09750, EC 1.5.1.41). Catalysed by NAD(P)H-flavin reductase: Asd1617_05124.
- Dimethylallyl diphosphate => Dimethylallyl phosphate. Dimethylallyl diphosphate + H2O <=> Dimethylallyl phosphate + Orthophosphate (R12896, EC 3.6.1.-). Catalysed by ADP-ribose diphosphatase: Asd1617_04282; phosphatase NudJ: Asd1617_02718.
- Prenol => Dimethylallyl phosphate. Prenol + ATP <=> Dimethylallyl phosphate + ADP (R12897, EC 2.7.1.-). Catalysed by hydroxyethylthiazole kinase: Asd1617_03077.

Modules complete in this genome:
- Riboflavin biosynthesis, plants and bacteria, GTP => riboflavin/FMN/FAD (M00125)
